Nitrogen metabolism in Sulfurospirillum deleyianum DSM 6946
Subsystem of EMBL GEMs Sulfurospirillum deleyianum DSM 6946, a genome-scale metabolic model of Sulfurospirillum deleyianum DSM 6946. It holds 3 reactions and 3 genes.
The model file names no subsystems; reactions are grouped by the subsystem or pathway that their identifiers have in BiGG, VMH, KEGG or MetaCyc, so a group may be only a fragment of its pathway.

1. Agmatine deaminase (AGMDA), EC 3.5.3.12
   Agmatine + H2O -> H+ + Ammonium + N-Carbamoylputrescine  (cytosol)
   Genes: WP_012857347.1

2. N-carbamoylputrescine amidohydrolase (CBPAH)
   2 H+ + 2 H2O + N-Carbamoylputrescine -> Bicarbonate + Ammonium + Putrescine  (cytosol)
   Genes: WP_012857351.1

3. Nitrous oxide reductase (nadh) (N2OR), EC 1.7.99.6
   H+ + Nitrous oxide + Nicotinamide adenine dinucleotide - reduced -> H2O + Nicotinamide adenine dinucleotide + Nitrogen  (cytosol)
   Genes: WP_012856271.1

Genes: WP_012857347.1, WP_012857351.1, WP_012856271.1